Phytohormone action > cytokinin
Erigeron canadensis, MapMan bin assignment (PLAZA 5.0)

Identifier: 11.4
Parent bin: Phytohormone action
Child terms with annotated genes: Phytohormone action > cytokinin > biosynthesis (14); Phytohormone action > cytokinin > perception and signal transduction (24); Phytohormone action > cytokinin > conjugation and degradation (17); Phytohormone action > cytokinin > transport (4)

Phytohormone action > cytokinin > biosynthesis (14):
ECA232G0335 ECA233G2234 ECA233G2247 ECA233G2762 ECA234G4079 ECA236G0106 ECA238G2862 ECA238G4619 ECA240G4504 ECA246G1376 ECA246G2075 ECA247G2170 ECA248G0389 ECA248G2301

Phytohormone action > cytokinin > perception and signal transduction (24):
ECA232G2201, ECA232G2591, ECA232G3843, ECA233G0747, ECA233G1665, ECA233G3162, ECA233G3277, ECA233G4052, ECA233G4457, ECA234G1263, ECA234G1730, ECA234G3615, ECA236G0441, ECA236G2663, ECA236G3256, ECA238G2067, ECA240G2377, ECA246G0017, ECA246G5070, ECA247G0033, ECA247G2450, ECA248G0495, ECA248G2147, ECA248G3807

Phytohormone action > cytokinin > conjugation and degradation (17):
- ECA248G2331
- ECA247G0986
- ECA247G1266
- ECA233G1224
- ECA247G2051
- ECA247G0740
- ECA234G2134
- ECA246G0433
- ECA248G1101
- ECA236G1657
- ECA240G3841
- ECA248G3531
- ECA240G2523
- ECA233G4141
- ECA248G1161
- ECA248G3597
- ECA248G3540

Phytohormone action > cytokinin > transport (4):
ECA246G3535, ECA233G5057, ECA234G1972, ECA246G1544
